Transport, Outer Membrane in Legionella adelaidensis 1762 AUS E
Subsystem of EMBL GEMs Legionella adelaidensis 1762 AUS E, a genome-scale metabolic model of Legionella adelaidensis 1762 AUS E. It holds 13 reactions and 4 genes.
The model file names no subsystems; reactions are grouped by the subsystem or pathway that their identifiers have in BiGG, VMH, KEGG or MetaCyc, so a group may be only a fragment of its pathway.

- Dodecanoate (n-C12:0) [extracellular space] -> Dodecanoate (n-C12:0) [periplasm]. Fatty acid (dodecanoate) transport via facilitated irreversible diffusion (extracellular to periplasm), encoded by WP_058462838.1.
- Hexadecanoate (n-C16:0) [extracellular space] -> Hexadecanoate (n-C16:0) [periplasm]. Hexadecanoate transport via facilitated irreversible diffusion (extracellular to periplasm), encoded by WP_058462838.1.
- Hexadecenoate (n-C16:1) [extracellular space] -> Hexadecenoate (n-C16:1) [periplasm]. Hexadecenoate transport via facilitated irreversible diffusion (extracellular to periplasm), encoded by WP_058462838.1.
- KDO(2)-lipid IV(A) [periplasm] -> KDO(2)-lipid IV(A) [extracellular space]. KDO(2)-lipid IV A transport via vector (periplasm to extracellular), no gene assigned.
- Octadecanoate (n-C18:0) [extracellular space] -> Octadecanoate (n-C18:0) [periplasm]. Octadecanoate transport via facilitated irreversible diffusion (extracellular to periplasm), encoded by WP_058462838.1.
- Octadecenoate (n-C18:1) [extracellular space] -> Octadecenoate (n-C18:1) [periplasm]. Octadecenoate (n-C18:1) transport via facilitated irreversible diffusion (extracellular to periplasm), encoded by WP_058462838.1.
- H+ [periplasm] + Salmochelin-S4-Fe-III [extracellular space] -> H+ [cytosol] + Salmochelin-S4-Fe-III [periplasm]. Salmochelin S4 Fe III transport via ton system extracellular, no gene assigned.
- Tetradecanoate (n-C14:0) [extracellular space] -> Tetradecanoate (n-C14:0) [periplasm]. Tetradecanoate transport via facilitated irreversible diffusion (extracellular to periplasm), encoded by WP_058462838.1.
- Tetradecenoate (n-C14:1) [extracellular space] -> Tetradecenoate (n-C14:1) [periplasm]. Tetradecenoate transport via facilitated irreversible diffusion (extracellular to periplasm), encoded by WP_058462838.1.
- Novobiocin [extracellular space] <-> Novobiocin [periplasm]. Novobiocin transport via diffusion (extracellular to periplasm), spontaneous (no gene).
- H+ [periplasm] + Novobiocin [periplasm] -> H+ [cytosol] + Novobiocin [extracellular space]. Novobiocin transport via TolC system, encoded by WP_058461384.1 and WP_058461983.1 and WP_058461984.1.
- Rifampin [extracellular space] <-> Rifampin [periplasm]. Rifampin transport via diffusion (extracellular to periplasm), spontaneous (no gene).
- H+ [periplasm] + Rifampin [periplasm] -> H+ [cytosol] + Rifampin [extracellular space]. Rifampin transport via TolC system, encoded by WP_058461384.1 and WP_058461983.1 and WP_058461984.1.